One subsystem of EMBL GEMs Kangiella geojedonensis YCS 5, a genome-scale metabolic model of Kangiella geojedonensis YCS 5: 52 reactions and 2 genes.
The model file names no subsystems; reactions are grouped by the subsystem or pathway that their identifiers have in BiGG, VMH, KEGG or MetaCyc, so a group may be only a fragment of its pathway.

1. LalaDgluMdap (tripeptide) transport via diffusion (extracellular to periplasm)
   L-alanine-D-glutamate-meso-2,6-diaminoheptanedioate [extracellular space] ⇌ L-alanine-D-glutamate-meso-2,6-diaminoheptanedioate [periplasm]

2. LalaDgluMdapDala (pentapeptide) transport via diffusion (extracellular to periplasm)
   L-alanine-D-glutamate-meso-2,6-diaminoheptanedioate-D-alanine [extracellular space] ⇌ L-alanine-D-glutamate-meso-2,6-diaminoheptanedioate-D-alanine [periplasm]

3. Acetate transport via diffusion (extracellular to periplasm)
   Acetate [extracellular space] ⇌ Acetate [periplasm]
   Genes: WP_046560424.1

4. GlcNAc-anhMurNAc transport via diffusion (extracellular to periplasm)
   N-Acetyl-D-glucosamine(anhydrous)N-Acetylmuramic acid [extracellular space] ⇌ N-Acetyl-D-glucosamine(anhydrous)N-Acetylmuramic acid [periplasm]

5. L-asparagine transport via diffusion (extracellular to periplasm)
   L-Asparagine [extracellular space] ⇌ L-Asparagine [periplasm]

6. Butyrate transport via diffusion (extracellular to periplasm)
   Butyrate (n-C4:0) [extracellular space] ⇌ Butyrate (n-C4:0) [periplasm]
   Genes: WP_046560424.1

7. Calcium (Ca+2) transport via diffusion (extracellular to periplasm), EC 3.6.3.8
   Calcium [extracellular space] ⇌ Calcium [periplasm]
   Genes: WP_046560424.1

8. Cadmium (Cd+2) transport via diffusion (extracellular to periplasm)
   Cadmium [extracellular space] ⇌ Cadmium [periplasm]
   Genes: WP_046560424.1

9. Choline transport via diffusion (extracellular to periplasm)
   Choline [extracellular space] ⇌ Choline [periplasm]

10. Chloride (Cl-1) transport via diffusion (extracellular to periplasm)
   Chloride [extracellular space] ⇌ Chloride [periplasm]
   Genes: WP_046560424.1

11. CO2 transport via diffusion (extracellular to periplasm)
   CO2 [extracellular space] ⇌ CO2 [periplasm]
   Genes: WP_046560424.1

12. Cobalt (Co+2) transport via diffusion (extracellular to periplasm)
   Co2+ [extracellular space] ⇌ Co2+ [periplasm]
   Genes: WP_046560424.1

13. Copper (Cu+2) transport via diffusion (extracellular to periplasm)
   Cu2+ [extracellular space] ⇌ Cu2+ [periplasm]
   Genes: WP_046560424.1

14. L-cysteine transport via diffusion (extracellular to periplasm)
   L-Cysteine [extracellular space] ⇌ L-Cysteine [periplasm]

15. D-Alanine transport via diffusion (extracellular to periplasm)
   D-Alanine [extracellular space] ⇌ D-Alanine [periplasm]

16. Decanoate transport via diffusion (extracellular to periplasm)
   Decanoate (n-C10:0) [extracellular space] ⇌ Decanoate (n-C10:0) [periplasm]

17. Ethanol transport via diffusion (extracellular to periplasm)
   Ethanol [extracellular space] ⇌ Ethanol [periplasm]
   Genes: WP_046560424.1

18. Iron (II) transport via diffusion (extracellular to periplasm)
   Fe2+ [extracellular space] ⇌ Fe2+ [periplasm]
   Genes: WP_046560424.1

19. Iron (III) transport via diffusion (extracellular to periplasm)
   Fe3+ [extracellular space] ⇌ Fe3+ [periplasm]
   Genes: WP_046560424.1

20. Formate transport via diffusion (extracellular to periplasm)
   Formate [extracellular space] ⇌ Formate [periplasm]
   Genes: WP_046560424.1

21. Glycero-3-phosphoethanolamine transport via diffusion (extracellular to periplasm)
   Sn-Glycero-3-phosphoethanolamine [extracellular space] ⇌ Sn-Glycero-3-phosphoethanolamine [periplasm]

22. Glycerophoglycerol transport via diffusion (extracellular to periplasm)
   Glycerophosphoglycerol [extracellular space] ⇌ Glycerophosphoglycerol [periplasm]

23. D-glucuronat transport via diffusion (extracellular to periplasm)
   D-Glucuronate [extracellular space] ⇌ D-Glucuronate [periplasm]
   Genes: WP_046560424.1

24. L-glutamine transport via diffusion (extracellular to periplasm)
   L-Glutamine [extracellular space] ⇌ L-Glutamine [periplasm]

25. Glycerol transport via diffusion (extracellular to periplasm)
   Glycerol [extracellular space] ⇌ Glycerol [periplasm]
   Genes: WP_046560424.1

26. H2O transport via diffusion (extracellular to periplasm)
   H2O [extracellular space] ⇌ H2O [periplasm]
   Genes: WP_046560424.1 or WP_046561396.1 (can also be spontaneous)

27. H2s transport via diffusion (extracellular to periplasm)
   Hydrogen sulfide [extracellular space] ⇌ Hydrogen sulfide [periplasm]

28. Hydrogen transport via diffusion (extracellular to periplasm)
   H2 [extracellular space] ⇌ H2 [periplasm]
   Genes: WP_046560424.1

29. Proton transport via diffusion (extracellular to periplasm)
   H+ [extracellular space] ⇌ H+ [periplasm]
   Genes: WP_046560424.1

30. Hexanoate transport via diffusion (extracellular to periplasm)
   Hexanoate (n-C6:0) [extracellular space] ⇌ Hexanoate (n-C6:0) [periplasm]

31. Hypoxanthine transport via diffusion (extracellular to periplasm)
   Hypoxanthine [extracellular space] ⇌ Hypoxanthine [periplasm]
   Genes: WP_046560424.1

32. L-isoleucine transport via diffusion (extracellular to periplasm)
   L-Isoleucine [extracellular space] ⇌ L-Isoleucine [periplasm]
   Genes: WP_046560424.1

33. Potassium transport via diffusion (extracellular to periplasm)
   Potassium [extracellular space] ⇌ Potassium [periplasm]
   Genes: WP_046560424.1

34. L-leucine transport via diffusion (extracellular to periplasm)
   L-Leucine [extracellular space] ⇌ L-Leucine [periplasm]
   Genes: WP_046560424.1

35. Methanol transport via diffusion (extracellular to periplasm)
   Methanol [extracellular space] ⇌ Methanol [periplasm]
   Genes: WP_046560424.1

36. Magnesium (Mg+2) transport via diffusion (extracellular to periplasm)
   Magnesium [extracellular space] ⇌ Magnesium [periplasm]
   Genes: WP_046560424.1

37. Manganese (Mn+2) transport via diffusion (extracellular to periplasm)
   Mn2+ [extracellular space] ⇌ Mn2+ [periplasm]
   Genes: WP_046560424.1

38. Sodium transport via diffusion (extracellular to periplasm)
   Sodium [extracellular space] ⇌ Sodium [periplasm]
   Genes: WP_046560424.1

39. Ammonia transport via diffusion (extracellular to periplasm)
   Ammonium [extracellular space] ⇌ Ammonium [periplasm]
   Genes: WP_046560424.1 (can also be spontaneous)

40. Nickel transport via diffusion (extracellular to periplasm)
   Nickel [extracellular space] ⇌ Nickel [periplasm]
   Genes: WP_046560424.1

41. Nitrite transport via diffusion (extracellular to periplasm)
   Nitrite [extracellular space] ⇌ Nitrite [periplasm]
   Genes: WP_046560424.1

42. Nitrate transport via diffusion (extracellular to periplasm)
   Nitrate [extracellular space] ⇌ Nitrate [periplasm]
   Genes: WP_046560424.1

43. Octanoate transport via diffusion (extracellular to periplasm)
   Octanoate (n-C8:0) [extracellular space] ⇌ Octanoate (n-C8:0) [periplasm]

44. Phosphate transport via diffusion (extracellular to periplasm)
   Phosphate [extracellular space] ⇌ Phosphate [periplasm]
   Genes: WP_046560424.1

45. Propionate transport via diffusion
   Propionate (n-C3:0) [extracellular space] ⇌ Propionate (n-C3:0) [periplasm]
   Genes: WP_046560424.1

46. L-Prolinylglycine transport via diffusion (extracellular to periplasm)
   L-Prolinylglycine [extracellular space] ⇌ L-Prolinylglycine [periplasm]

47. Pyruvate transport via diffusion (extracellular to periplasm)
   Pyruvate [extracellular space] ⇌ Pyruvate [periplasm]
   Genes: WP_046560424.1

48. Sulfite transport via diffusion (extracellular to periplasm)
   Sulfite [extracellular space] ⇌ Sulfite [periplasm]
   Genes: WP_046560424.1

49. Sulfate transport via diffusion (extracellular to periplasm)
   Sulfate [extracellular space] ⇌ Sulfate [periplasm]
   Genes: WP_046560424.1

50. Thiosulfate transport via diffusion (extracellular to periplasm)
   Thiosulfate [extracellular space] ⇌ Thiosulfate [periplasm]
   Genes: WP_046560424.1

51. L-valine transport via diffusion (extracellular to periplasm)
   L-Valine [extracellular space] ⇌ L-Valine [periplasm]
   Genes: WP_046560424.1

52. Zinc (Zn+2) transport via diffusion (extracellular to periplasm)
   Zinc [extracellular space] ⇌ Zinc [periplasm]
   Genes: WP_046560424.1

Genes: WP_046560424.1, WP_046561396.1

Subsystem: Transport, Outer Membrane Porin